Organism: Cajanus cajan. Proteins placed by automatic annotation (unreviewed entries).

Sub-pathway: L-glutamate 5-semialdehyde from L-glutamate
Step 2 of 2: glutamate-5-semialdehyde dehydrogenase (EC 1.2.1.41); glutamate 5-kinase (EC 2.7.2.11). Genes: KK1_012809 (A0A151THL8), KK1_020995 (A0A151UBT2)
  L-glutamate 5-semialdehyde + phosphate + NADP(+) = L-glutamyl 5-phosphate + NADPH + H(+) [RHEA:19541]
  L-glutamate + ATP = L-glutamyl 5-phosphate + ADP [RHEA:14877]

Pathway: L-proline biosynthesis (amino-acid biosynthesis) in Cajanus cajan.
